Protein modification > phosphorylation > protein kinase (VPS15)
Trifolium pratense, MapMan bin assignment (PLAZA 5.0)

Identifier: 18.4.18
Parent bin: Protein modification > phosphorylation

Genes assigned to this bin (1):
- TPR.G31000
